Monobactam biosynthesis - Clostridiales bacterium FE2010
KEGG pathway cbaf00261
Organism: Clostridiales bacterium FE2010 (Prokaryotes > Bacteria > Clostridia > unclassified Eubacteriales)
Genes are placed on KEGG's reference pathway by orthology. The organism may not use every step.
Only part of this genome's gene assignments is listed here.
Class: Metabolism > Biosynthesis of other secondary metabolites

Monobactams are beta-lactam antibiotics containing a monocyclic beta-lactam nucleus, which is structurally different from penicillin and cephalosporin core structures with another fused ring. This diagram shows biosynthesis of nocardicin A, a naturally occurring monobactam, via the pentapeptide formed by condensation of L-4-hydroxyphenylglycine (L-pHPG), L-arginine and L-serine. Other naturally occurring monobactams are also shown but the biosynthetic pathway is not yet fully characterized. Sulfazecin and other 3-aminomonobactamic acid derivatives are derived from serine or threonine, and tabtoxinine-beta-lactam is a phytotoxin. Aztreonam, a synthetic monobactam originally isolated as SQ 26,180 from Chromobacterium violaceum, is the first clinically used monobactam.

Reactions
- L-Aspartate => 4-Phospho-L-aspartate. ATP + L-Aspartate <=> ADP + 4-Phospho-L-aspartate (R00480, EC 2.7.2.4). Catalysed by aspartate kinase: JS518_11960.
- Pyruvate + L-Aspartate 4-semialdehyde => (2S,4S)-4-Hydroxy-2,3,4,5-tetrahydrodipicolinate. L-Aspartate 4-semialdehyde + Pyruvate <=> (2S,4S)-4-Hydroxy-2,3,4,5-tetrahydrodipicolinate + H2O (R10147, EC 4.3.3.7). Catalysed by 4-hydroxy-tetrahydrodipicolinate synthase: JS518_11295.
- (2S,4S)-4-Hydroxy-2,3,4,5-tetrahydrodipicolinate => 2,3,4,5-Tetrahydrodipicolinate. 2,3,4,5-Tetrahydrodipicolinate + NAD+ + H2O <=> (2S,4S)-4-Hydroxy-2,3,4,5-tetrahydrodipicolinate + NADH + H+ (R04198, EC 1.17.1.8). Catalysed by 4-hydroxy-tetrahydrodipicolinate reductase: JS518_11290.
- (2S,4S)-4-Hydroxy-2,3,4,5-tetrahydrodipicolinate => 2,3,4,5-Tetrahydrodipicolinate. 2,3,4,5-Tetrahydrodipicolinate + NADP+ + H2O <=> (2S,4S)-4-Hydroxy-2,3,4,5-tetrahydrodipicolinate + NADPH + H+ (R04199, EC 1.17.1.8). Catalysed by 4-hydroxy-tetrahydrodipicolinate reductase: JS518_11290.

Other genes on the map
- asd (JS518_06245): aspartate-semialdehyde dehydrogenase [K00133; EC 1.2.1.11]
